Organism: Populus trichocarpa
Source: PlantGSEA

Genes (1):
Potri.001G359500

Gene set: KEGG_CELL_DIVISION_PROTEIN_FTSZ
cell division protein FtsZ
